Mismatch repair - Candidatus Arthromitus sp. SFB-rat-Yit
KEGG pathway asb03430
Organism: Candidatus Arthromitus sp. SFB-rat-Yit (Prokaryotes > Bacteria > Clostridia > Neoarthromitus)
Genes are placed on KEGG's reference pathway by orthology. The organism may not use every step.
Class: Genetic Information Processing > Replication and repair

## Genes
* mutS (RATSFB_0634): DNA mismatch repair protein MutS [K03555]
* msh1 (RATSFB_0429): DNA mismatch repair MutS-like protein [K07456]
* mutL (RATSFB_0633): DNA mismatch repair protein MutL [K03572]
* RATSFB_0090: ATP-dependent DNA helicase [K03657; EC 5.6.2.4]
* RATSFB_0450: helicase, UvrD/REP family [K03657; EC 5.6.2.4]
* pcrA (RATSFB_0921): ATP-dependent DNA helicase PcrA [K03657; EC 5.6.2.4]
* xseA (RATSFB_0549): exodeoxyribonuclease VII large subunit [K03601; EC 3.1.11.6]
* xseB (RATSFB_0550): exodeoxyribonuclease VII small subunit [K03602; EC 3.1.11.6]
* recJ (RATSFB_0410): single-stranded-DNA-specific exonuclease RecJ [K07462; EC 3.1.-.-]
* RATSFB_0059: single-strand binding protein family [K03111]
* ssb (RATSFB_1332): single-strand binding protein [K03111]
* dnaE (RATSFB_0083): DNA polymerase III DnaE [K02337; EC 2.7.7.7]
* polC (RATSFB_0608): DNA polymerase III PolC [K03763; EC 2.7.7.7]
* dnaN (RATSFB_0002): DNA polymerase III, beta subunit [K02338; EC 2.7.7.7]
* dnaX (RATSFB_0033): putative DNA polymerase III subunits gamma and tau [K02343; EC 2.7.7.7]
* holA (RATSFB_0803): DNA polymerase III subunit delta [K02340; EC 2.7.7.7]
* holB (RATSFB_1251): DNA polymerase III subunit delta' [K02341; EC 2.7.7.7]
* RATSFB_1061: exonuclease [K02342; EC 2.7.7.7]
* ligA (RATSFB_0920): DNA ligase, NAD-dependent [K01972; EC 6.5.1.2]
